UDP-N-acetyl-alpha-D-glucosamine biosynthesis in Syncephalis pseudoplumigaleata

Class: Nucleotide-sugar biosynthesis. Proteins placed by automatic annotation (unreviewed entries).

Sub-pathway: N-acetyl-alpha-D-glucosamine 1-phosphate from alpha-D-glucosamine 6-phosphate (route I)
Step 1 of 2: glucosamine-phosphate N-acetyltransferase (EC 2.3.1.4). Genes: SYNPS1DRAFT_14024 (A0A4P9Z218)
  D-glucosamine 6-phosphate + acetyl-CoA = N-acetyl-D-glucosamine 6-phosphate + CoA + H(+) [RHEA:10292]

Sub-pathway: alpha-D-glucosamine 6-phosphate from D-fructose 6-phosphate
Step 1 of 1: glutamine--fructose-6-phosphate transaminase (isomerizing) (EC 2.6.1.16). Genes: SYNPS1DRAFT_22561 (A0A4P9Z173)
  D-fructose 6-phosphate + L-glutamine = D-glucosamine 6-phosphate + L-glutamate [RHEA:13237]

Not placed at a step:
Other members. Genes: SYNPS1DRAFT_13726 (A0A4P9Z2L2)
